tetrahydrofolate biosynthesis I

Organism: Tarenaya hassleriana
Source: SpiderflowerCyc enzyme list, placed on PMN pathways by enzyme name (computationally predicted pathway/genome database)

Steps:
1. (7,8-dihydropterin-6-yl)methyl diphosphate + 4-aminobenzoate => 7,8-dihydropteroate + diphosphate (EC 2.5.1.15; H2PTEROATESYNTH-RXN)
   enzyme: dihydropteroate synthase, encoded by LOC104821999
2. L-glutamate + 7,8-dihydropteroate + ATP => H+ + 7,8-dihydrofolate monoglutamate + phosphate + ADP (EC 6.3.2.12; DIHYDROFOLATESYNTH-RXN)
   enzyme: dihydrofolate synthetase, encoded by LOC104813180
3. a 7,8-dihydrofolate + NADPH + H+ => a tetrahydrofolate + NADP+ (EC 1.5.1.3; DIHYDROFOLATEREDUCT-RXN)
   enzyme: dihydrofolate reductase, encoded by LOC104819616, LOC104824813, LOC104806734, LOC104806744, LOC104807303

Genes (7): LOC104821999, LOC104813180, LOC104819616, LOC104824813, LOC104806734, LOC104806744, LOC104807303

Identifier: PWY-6614
Synonyms: folic acid biosynthesis I; folate biosynthesis I; THF biosynthesis I
Pathway class: Folate Biosynthesis
Linked pathways: 5,6,7,8-tetrahydrofolate -> folate polyglutamylation; (7,8-dihydropterin-6-yl)methyl diphosphate -> 6-hydroxymethyl-dihydropterin diphosphate biosynthesis I; 4-aminobenzoate -> 4-aminobenzoate biosynthesis; a tetrahydrofolate -> folate polyglutamylation
Evidence in the reference record: experimental

Summary (from the reference record of this pathway):
General Background Tetrahydrofolate (vitamin B9) and its derivatives, commonly termed folates, are essential cofactors that facilitate the transfer of one-carbon units from donor molecules into important biosynthetic pathways leading to methionine, purine, and pyrimidine biosynthesis. Folates also mediate the interconversion of serine and glycine, play a role in histidine catabolism [PMID 11001804], and in plants are also involved in photorespiration, amino acid metabolism and chloroplastic protein biosynthesis [PMID 11960743] [PMID 12644692]. Folates are abundant in green leaves, and folic acid was initially isolated from a large amount (four tons) of spinach leaves. The name folate is derived from the Latin folium (leaf) [PMID 3067148]. Folates are modified by the addition of glutamate moieties conjugated one to another via a series of γ-glutamyl links to form an oligo-γ-glutamyl tail. The polyglutamylated forms are usually preferred by the enzymes that use folates since the turnover rate of those compounds is markedly increased [PMID 9190084]. In addition, in eukaryotic cells the glutamylated forms of folate facilitate the retention of the vitamin within the cell and its subcellular compartments [PMID 1916088]. The product of this pathway, tetrahydropteroyl mono-L-glutamate (tetrahydropteroylmonoglutamate, H4PteGlu1, THF), is merely the parent structure of this large family of coenzymes. Members of the family differ in the oxidation state of the pteridine ring, the character of the one-carbon substituent at the N5 and N10 positions (see folate transformations I), and the number of conjugated glutamate residues (see folate polyglutamylation). About This Pathway This pathway for the de novo biosynthesis of folates is found in bacteria, fungi, and plants. Folates are tripartite molecules and are made up of a pterin, 4-aminobenzoate and L-glutamate moieties. The first two are synthesized from GTP and chorismate, respectively (see pathway 6-hydroxymethyl-dihydropterin diphosphate biosynthesis I for the biosynthesis of the former). The consecutive action of the FolK, FolP, FolC, and FolA enzymes finally produces the final product, tetrahydropteroyl mono-L-glutamate [PMID 12039964]. In plants the pterin moiety is formed from GTP in the cytosol, which couples to pABA (synthesized in plastids) in mitochondria followed by subsequent glutamylation and reduction steps which may take place in cytosol, mitochondria and plastids [PMID 11960743, 11752472]. The recent discovery that folylpolyglutamate synthases are present in cytosol, mitochondria and plastids with each of them encoded by a different gene in Arabidopsis thaliana [PMID 11752472] points to the fact that at least parts of the pathway can be carried out independently in those compartments. In addition to the de novo pathway, many organisms also possess salvage pathways that are used to re-synthesize tetrahydrofolate from breakdown products of folates in the cell, such as 5 or 10-formyl-tetrahydrofolate. About Folates In Animals While plants and many microorganisms can synthesize folate coenzymes by the de novo synthesis pathway, vertebrates are absolutely dependent on nutritional sources, making folate a vitamin. Food folates exist mainly as N5-methyl-tetrahydropteroyl mono-L-glutamate (5-methyl-H4PteGlun) and 10-formyl-tetrahydrofolate mono-L-glutamate (formyl-H4PteGlun) [PMID 405403]. Polyglutamyl folates are hydrolyzed to folylmonoglutamates by γ-glutamyl hydrolase, and metabolized within the enterocyte into 5-methyl-H4PteGlu1. This monoglutamyl folate coenzyme is the plasma form of the vitamin [PMID 13906633, 2736319], and is transported to peripheral tissues where it is demethylated by the vitamin B12-dependent folylpolyglutamate γ-glutamyl hydrolase to monoglutamyl tetrahydrofolate (H4PteGlu1). Insufficient supply of the vitamin in vertebrates leads to anemia in adults, and has been shown to cause neural tube malformation in human embryos [PMID 11744531]. In addition, folate defficiency has been linked to a number of other birth defects, several types of cancer, dementia, affective disorders, Down's syndrom, and serious conditions affecting pregnancy outcome (for a review, see [PMID 11001804]).
